Organism: Citrus clementina
Source: MapMan bin assignment (PLAZA 5.0)

Pyruvate transaminase (1):
- LOC18039191 (gamma aminobutyrate transaminase 3, chloroplastic)

Succinate formation (1):
- LOC18031917 (succinate-semialdehyde dehydrogenase, mitochondrial)

Formation (2):
LOC18037803, LOC18051640

MapMan bin: Amino acid metabolism > degradation > gamma-aminobutyrate (GABA)
Identifier: 4.2.2
Parent bin: Amino acid metabolism > degradation
Child terms with annotated genes: Amino acid metabolism > degradation > gamma-aminobutyrate (GABA) > gamma-aminobutyric acid pyruvate transaminase (1); Amino acid metabolism > degradation > gamma-aminobutyrate (GABA) > succinate formation (1); Amino acid metabolism > degradation > gamma-aminobutyrate (GABA) > gamma-hydroxybutyrate formation (2)
